# Ribosome - Tateyamaria sp. SN3-11
KEGG pathway tate03010
Organism: Tateyamaria sp. SN3-11 (Prokaryotes > Bacteria > Alphaproteobacteria > Tateyamaria)
Projected from a reference pathway through KEGG orthologs, so not all of it need apply to this organism.
Only part of this genome's gene assignments is listed here.
Class: Genetic Information Processing > Translation

[Genes]
- rplJ (ACMHLQ_15780): large subunit ribosomal protein L10 [K02864]
- rplK (ACMHLQ_15760): large subunit ribosomal protein L11 [K02867]
- rplN (ACMHLQ_15925): large subunit ribosomal protein L14 [K02874]
- rplO (ACMHLQ_15990): large subunit ribosomal protein L15 [K02876]
- rplP (ACMHLQ_15900): large subunit ribosomal protein L16 [K02878]
- rplR (ACMHLQ_15955): large subunit ribosomal protein L18 [K02881]
- rplT (ACMHLQ_14635): large subunit ribosomal protein L20 [K02887]
- rplX (ACMHLQ_15930): large subunit ribosomal protein L24 [K02895]
- rpmA (ACMHLQ_22545): large subunit ribosomal protein L27 [K02899]
- rpmB (ACMHLQ_07440): large subunit ribosomal protein L28 [K02902]
- rpmC (ACMHLQ_15915): large subunit ribosomal protein L29 [K02904]
- rplC (ACMHLQ_15860): large subunit ribosomal protein L3 [K02906]
- rpmD (ACMHLQ_15965): large subunit ribosomal protein L30 [K02907]
- rpmE (ACMHLQ_15195): large subunit ribosomal protein L31 [K02909]
- rpmG (ACMHLQ_05240): large subunit ribosomal protein L33 [K02913]
- rpmH (ACMHLQ_16140): 50S ribosomal protein L34 [K02914]
- ykgO (ACMHLQ_09805): large subunit ribosomal protein L36 [K02919]
- rplE (ACMHLQ_15935): large subunit ribosomal protein L5 [K02931]
- rplL (ACMHLQ_15785): 50S ribosomal protein L7/L12 [K02935]
- rplI (ACMHLQ_03030): large subunit ribosomal protein L9 [K02939]
- rpsA (ACMHLQ_18260): small subunit ribosomal protein S1 [K02945]
- rpsL (ACMHLQ_15835): small subunit ribosomal protein S12 [K02950]
- rpsN (ACMHLQ_15940): small subunit ribosomal protein S14 [K02954]
- rpsQ (ACMHLQ_15920): small subunit ribosomal protein S17 [K02961]
- rpsR (ACMHLQ_03025): small subunit ribosomal protein S18 [K02963]
- rpsS (ACMHLQ_15885): small subunit ribosomal protein S19 [K02965]
- rpsB (ACMHLQ_22600): small subunit ribosomal protein S2 [K02967]
- rpsU (ACMHLQ_14745): small subunit ribosomal protein S21 [K02970]
- rpsC (ACMHLQ_15895): 30S ribosomal protein S3 [K02982]
- rpsD (ACMHLQ_17330): small subunit ribosomal protein S4 [K02986]
- rpsE (ACMHLQ_15960): small subunit ribosomal protein S5 [K02988]
- rpsF (ACMHLQ_03020): small subunit ribosomal protein S6 [K02990]
- rpsG (ACMHLQ_15840): small subunit ribosomal protein S7 [K02992]
- rpsH (ACMHLQ_15945): small subunit ribosomal protein S8 [K02994]
- rpsI (ACMHLQ_21635): small subunit ribosomal protein S9 [K02996]
